Protein modification > glycosylation > N-linked glycosylation > complex N-glycan maturation > beta-1,2-xylosyltransferase
Physcomitrium patens, MapMan bin assignment (MapMan store resource 542)

Identifier: 18.1.1.6.7
Parent bin: Protein modification > glycosylation > N-linked glycosylation > complex N-glycan maturation

Genes assigned to this bin (1):
- pp3c14_26580v3.1
